Organism: Ziziphus jujuba
Source: PlantRegMap (part 2 of 2)
Method: promoter motif matches that lie in conserved elements or pass the FunTFBS conservation filter

Targets with a motif in a conserved element, continued:
LOC107432343 LOC107434634 LOC107404296 LOC107413092 LOC107422393 LOC107435557 LOC107413704 LOC107419027 LOC107424570 LOC107429699 LOC107428815 LOC107435232 LOC107404826 LOC107421122 LOC107428597 LOC107421844 LOC107433983 LOC107424953 LOC107423635 LOC107419708 LOC107404771 LOC107423218 LOC107411716 LOC107430139 LOC107430382
LOC107412273 LOC107407723 LOC107431992 LOC107406700 LOC107424715 LOC107432548 LOC107404843 LOC107414013 LOC107432534 LOC107412456 LOC107418805 LOC107419070 LOC107435072 LOC107405088 LOC107428762 LOC107411434 LOC107418098 LOC107435682 LOC107413894 LOC107413593 LOC107418273 LOC107429254 LOC107420250 LOC107420579 LOC107422839
LOC107428566 LOC107424923 LOC107422415 LOC107414220 LOC107406114 LOC107431385 LOC107422299 LOC107405073 LOC107426655 LOC107413935 LOC107407386 LOC107428371 LOC107430825 LOC107412901 LOC107435347 LOC107426818 LOC107433338 LOC107427381 LOC107405763 LOC107413526 LOC107422449 LOC107430029 LOC107427624 LOC107407292 LOC107404475
LOC107430856 LOC107415086 LOC107405480 LOC107415938 LOC107430798 LOC107431853 LOC107428019 LOC107410271 LOC107414303 LOC107435807 LOC107422376 LOC107423803 LOC107424716 LOC107406371 LOC107428542 TRNAP-CGG LOC107412323 LOC107434867 LOC107429717 LOC107426989 LOC107405561 LOC107404697 LOC107421650 LOC107417867 LOC107425203
LOC107432751 TRNAR-UCU LOC107415911 LOC107423997 LOC107427271 LOC107411830 LOC107435059 LOC107403495 LOC107410289 LOC107403500 LOC107418618 LOC107426940 LOC107420132 LOC107404119 LOC107420488 LOC107424418 LOC107416659 LOC107420998 LOC107432512 LOC107433245 LOC107425121 LOC107405241 LOC107425295 LOC107405173 LOC107420877
LOC107432549 LOC107435127 LOC107404507 LOC107406252 LOC107425516 LOC107433040 LOC107411714 LOC107431890 LOC107415188 LOC107409453 LOC107404733 LOC107420677 LOC107430229 LOC107422514 LOC107410524 LOC107423720 LOC107424663 LOC107430998 LOC107414282 LOC107435313 LOC107435134 LOC107420308 LOC107426114 LOC107404784 LOC107417972
LOC107432327 LOC107427143 LOC107425956 LOC107404145 LOC107421872 LOC107412785 LOC107411930 LOC107426607 LOC107407105 LOC107414755 LOC107406540 LOC107412718 LOC107425561 LOC107427351 TRNAP-AGG LOC107419780 LOC107434318 LOC107426355 LOC107421596 LOC107432347 LOC107423842 LOC107413040 LOC107420420 LOC107424941 LOC107405829
LOC107415291 LOC107433881 LOC107433336 LOC107430422 LOC107406624 LOC107407612 LOC107414704 LOC107415075 LOC107404211 LOC107414695 LOC107426442 LOC107428449 LOC107419806 LOC107407110 LOC107405209 LOC107403712 LOC107415597 LOC107432265 LOC107407170 LOC107425751 TRNAV-AAC LOC107432999 LOC107412383 LOC107426557 LOC107431397
LOC107410715 LOC107416046 LOC107428176 LOC107404086 LOC107427053 LOC107411747 LOC107430830 LOC107432248 LOC107404548 LOC107425309 LOC107412777 LOC107424589 LOC107424816 LOC107424731 LOC107406261 LOC107425143 LOC107411776 LOC107419746 LOC107426089 LOC107435508 LOC107427960 LOC107417027 LOC107427312 LOC107419175 LOC107405435
LOC107419914 LOC107434890 LOC107434267 LOC107434589 LOC107419850 LOC107415635 LOC107411673 LOC107430706 LOC107422793 LOC107420314 LOC107417597 LOC107432424 LOC107424086 LOC107423538 LOC107420100 LOC107411182 LOC107403311 LOC107429072 LOC107427425 LOC107430601 LOC107416808 LOC107423782 LOC107407640 LOC107424215 LOC107435740
LOC107423936 LOC107418095 LOC107410718 LOC107424391 LOC107431494 LOC107413337 LOC107425374 LOC107418039 LOC107403370 LOC107434217 LOC107421894 LOC107433383 LOC107412472 LOC107412141 LOC107411840 LOC107406161 LOC107414154 LOC107420804 LOC107420529 LOC107406645 LOC107422981 LOC107422242 LOC107430283 LOC107427650 LOC107426177
LOC107411401 LOC107410562 LOC107421836 LOC107412358 LOC107431283 LOC107425440 LOC107420839 LOC107418407 LOC107423358 LOC107431272 LOC107427140 LOC107427154 LOC107407983 LOC107424056 LOC107405583 LOC107405698 LOC107431523 LOC107422047 LOC107403527 LOC107421645 LOC107426143 LOC107429949 LOC107412896 LOC107426360 LOC107428703
LOC107432789 LOC107412147 LOC107431110 LOC107435169 LOC107413969 LOC107420292 LOC107432147 LOC107406497 LOC107404402 LOC107419471 LOC107433296 LOC107417172 LOC107414457 LOC107404343 LOC107406760 LOC107433269 LOC107411354 LOC107426399 LOC107431829 LOC107430930 LOC107425128 LOC107423862 LOC107416957 LOC107426111 LOC107415782
LOC107428513 LOC107406445 LOC107430518 LOC107424189 LOC107406955 LOC107404600 LOC107428034 LOC107425508 LOC107404408 LOC107403386 LOC107422100 LOC107403576 LOC107425849 LOC107433155 LOC107417559 LOC107431564 LOC107412931 LOC107418287 LOC107428512 LOC107411615 LOC107411180 LOC107419825 LOC107414827 LOC107420122 LOC107414468
LOC107412766 LOC107418962 LOC107425037 LOC107431718 LOC107429933 LOC107427991 LOC107416627 LOC107423368 LOC107412457 LOC107434223 LOC107417160 LOC107413513 LOC107406184 LOC107408194 LOC107429731 LOC107417485 TRNAL-CAG LOC107435940 LOC107411563 LOC107428402 LOC107405307 LOC107422351 LOC107435875 LOC107429853 LOC107407558
LOC107423164 LOC107413535 LOC107425139 LOC107409426 LOC107431822 LOC107415447 LOC107410851 LOC107432094 LOC107404280 LOC107417143 LOC107420595 LOC107407339 LOC107418074 LOC107431374 LOC107415680 LOC107413481 LOC107425197 LOC107420423 LOC107432376 LOC107425929 LOC107413297 LOC107417913 LOC107434240 LOC107424681 LOC107429002
LOC107404501 LOC107424614 LOC107428118 LOC107430316 LOC107431294 LOC107407194 LOC107412701 LOC107429424 LOC107417519 LOC107435126 LOC107424045 LOC107429437 LOC107435128 LOC107411510 LOC107428145 LOC107425420 LOC107433600 LOC107420519 LOC107404745 LOC107428506 LOC107423162 LOC107423947 LOC107421394 LOC107410253 LOC107428314
LOC107428616 LOC107428306 LOC107425535 LOC107404749 LOC107427646 LOC107421002 LOC107429165 LOC107428496 LOC107425289 LOC107428143 LOC107421052 LOC107412170 LOC107407172 LOC107435097 LOC107415742 LOC107404377 LOC107432625 LOC107427583 LOC107417141 LOC107404533 LOC107418888 LOC107423231 LOC107414667 LOC107422702 LOC107412967
LOC107430504 LOC107414048 LOC107421119 LOC107420010 LOC107405105 LOC107431447 LOC107427404 LOC107432429 LOC107433930 LOC107432345 LOC107433687 LOC107414988 LOC107412787 LOC107412466 LOC107422633 LOC107417155 LOC107428959 LOC107404388 LOC107411812 LOC107431765 LOC107435750 LOC107411178 LOC107431311 LOC107415987 LOC107424918
LOC107415259 LOC107420251 LOC107405296 LOC107426724 LOC107406840 LOC107431726 LOC107407063 LOC107420632 LOC107415467 LOC107424462 LOC107421613 LOC107434406 LOC107419990 LOC107418038 LOC107405648 LOC107425756 LOC107410396 LOC107417134 LOC107416192 LOC107418100 LOC107419720 LOC107406622 LOC107427091 LOC107417076 LOC107407057
LOC107410604 LOC107432803 LOC107404735 LOC107424808 LOC107424435 LOC107420936 LOC107433571 LOC107433273 LOC107430737 LOC107435003 LOC107427945 LOC107404644 LOC107428928 LOC107428893 LOC107429757 LOC107429502 LOC107420497 LOC107428792 LOC107414976 LOC107412149 LOC107431424 LOC107422638 LOC107416297 LOC107422125 LOC107425447
LOC107432310 LOC107413314 LOC107423741 LOC107412936 LOC107427065 LOC107419860 LOC107419838 LOC107405183 LOC107415439 LOC107410716 LOC107413728 LOC107407111 LOC107425216 LOC107423292 LOC107424964 LOC107425050 LOC107432288 LOC107413965 LOC107419106 LOC107405187 LOC107414014 LOC107430374 LOC107432316 LOC107431368 LOC107435836
LOC107417282 LOC107405732 LOC107418306 LOC107407255 LOC107432964 LOC107429430 LOC107426528 LOC107415355 LOC107419010 LOC107415568 LOC107426558 LOC107407430 LOC107418582 LOC107425129 LOC107404344 LOC107420860 LOC107432769 LOC107417900 LOC107431887 LOC107424587 LOC107433618 LOC107403938 LOC107431527 LOC107415799 LOC107428553
LOC107417612 LOC107410893 LOC107410606 LOC107405366 LOC107420693 LOC107413127 LOC107421098 LOC107423601 LOC107435238 LOC107404041 LOC107407426 LOC107418838 LOC107421185 LOC107417927 LOC107407127 LOC107418996 LOC107421880 LOC107413112 LOC107410792 LOC107406256 LOC107406178 LOC107423532 LOC107418365 LOC107431261 LOC107421239
LOC107428177 LOC107411328 LOC107420491 LOC107421360 LOC107433922 LOC107404039 LOC107404773 LOC107405946 LOC107434398 LOC107413166 LOC107425770 LOC107431856 LOC107431502 LOC107425160 LOC107428056 LOC107428768 LOC107433456 LOC107406506 LOC107415056 LOC107434577 LOC107418446 LOC107432685 LOC107435274 LOC107403979 LOC107403672
LOC107429804 LOC107417147 LOC107405897 LOC107425404 LOC107431493 LOC107413201 LOC107420667 LOC107411665 LOC107423809 LOC107411198 LOC107411297 LOC107414212 LOC107434596 LOC107420929 LOC107426352 LOC107421392 LOC107419807 LOC107410849 LOC107418907 LOC107414965 LOC107423166 LOC107404222 LOC107415422 LOC107429858 LOC107404161
LOC107426454 LOC107433007 LOC107423115 LOC107435472 LOC107420111 LOC107405251 LOC107430076 LOC107424297 LOC107411050 LOC107431683 LOC107418722 LOC107414811 LOC107424844 LOC107403476 LOC107422208 LOC107413495 LOC107407173 LOC107429297 LOC107417080 LOC107433432 LOC107429253 LOC107421307 LOC107404941 LOC107417196 LOC107435502
LOC107431701 LOC107422474 LOC107410239 LOC107433261 LOC107404579 LOC107408434 LOC107421677 LOC107417123 LOC107427873 LOC107410803 LOC107419644 LOC107418516 LOC107411852 LOC107422865 LOC107434583 LOC107411096 LOC107421659 LOC107403596 LOC107429847 LOC107421421 LOC107423072 LOC107426785 LOC107429391 LOC107420618 LOC107416563
LOC107424433 LOC107415185 LOC107417979 LOC107405579 LOC107428152 LOC107414574 LOC107405362 LOC107404521 LOC107404952 LOC107434994 LOC107427535 LOC107413611 LOC107413226 LOC107429931 LOC107431644 LOC107434697 LOC107430058 LOC107412105 LOC107416324 LOC107416333 LOC107405066 LOC107424634 LOC107411301 LOC107415551 LOC107407519
LOC107418916 LOC107411491 LOC107435004 LOC107429493 LOC107435688 LOC107419049 LOC107404257 LOC107425576 LOC107427085 LOC107431500 LOC107433000 LOC107417124 LOC107409154 LOC107430850 LOC107421264 LOC107407064 LOC107427577 LOC107407746 LOC107418432 TRNAT-UGU LOC107429153 LOC107417659 LOC107404842 LOC107417146 LOC107434422
LOC107434390 LOC107429365 LOC107433660 LOC107428586 LOC107427098 LOC107420791 LOC107427570 LOC107422034 LOC107432800 LOC107405403 LOC107416280 LOC107410536 LOC107417220 LOC107423912 LOC107404708 LOC107410357 LOC107430368 LOC107427471 LOC107433165 LOC107426216 LOC107421178 LOC107413948 LOC107405176 LOC107429058 LOC107428103
LOC107426565 LOC107404635 LOC107431389 LOC107415159 LOC107412423 LOC107431746 LOC107420475 LOC107420330 LOC107418264 LOC107420880 LOC107410535 LOC107432184 LOC107423359 LOC107406457 LOC107419488 LOC107422439 LOC107432711 LOC107433962 LOC107417350 LOC107412197 LOC107422326 LOC107435979 LOC107433838 LOC107405859 LOC107425232
LOC107403922 LOC107425682 LOC107431689 LOC107433427 LOC107418385 LOC107415592 LOC107426773 LOC107403994 LOC107411359 LOC107415417 LOC107416681 LOC107404587 LOC107434925 LOC107411132 LOC107435923 LOC107415919 LOC107406915 LOC107416265 LOC107418465 LOC107427962 LOC107430685 LOC107415831 LOC107416943 LOC107421669 LOC107424107
LOC107410733 LOC107432372 LOC107404374 LOC107424671 LOC107404200 LOC107425185 LOC107416285 LOC107431903 LOC107414422 LOC107432379 LOC107413532 LOC107432034 LOC107434619 LOC107430416 LOC107420746 LOC107413224 LOC107412040 LOC107429057 LOC107412010 LOC107412368 LOC107431991 LOC107414798 LOC107423333 LOC107417400 LOC107410850
LOC107430159 LOC107418475 LOC107429425 LOC107404500 LOC107433610 LOC107427713 LOC107412485 LOC107416739 LOC107411855 LOC107429317 LOC107415406 LOC107424940 LOC107428294 LOC107406288 LOC107411989 LOC107422240 LOC107426764 LOC107421684 LOC107419698 LOC107407327 LOC107433249 LOC107416121 LOC107433186 LOC107410786 LOC107405922
LOC107415777 LOC107416799 LOC107424282 LOC107425038 LOC107412786 LOC107428093 LOC107433104 TRNAA-AGC LOC107420543 LOC107432093 LOC107429730 LOC107434772 LOC107435658 LOC107435116 LOC107405584 LOC107405131 LOC107415411 LOC107429662 LOC107403766 LOC107419164 LOC107418612 LOC107419006 LOC107418298 LOC107419222 LOC107421818
LOC107414174 LOC107435593 LOC107430492 LOC107424472 LOC107425947 LOC107404568 LOC107427419 LOC107426148 LOC107425768 LOC107429830 LOC107406155 LOC107423047 LOC107403651 LOC107422871 LOC107434087 LOC107406352 LOC107407592 LOC107413282 LOC107430006 LOC107405310 LOC107403860 LOC107414571 LOC107416486 LOC107410558 LOC107426149
LOC107424672 LOC107420634 LOC107416039 LOC107435461 LOC107420077 LOC107425870 LOC107432272 LOC107406603 LOC107418507 LOC107406586 LOC107424236 LOC107425774 LOC107432634 LOC107418703 LOC107432114 LOC107412686 LOC107432391 LOC107417781 LOC107416198 LOC107413650 LOC107416520 LOC107422809 LOC107406988 LOC107405272 LOC107425409
LOC107417665 LOC107420805 LOC107427905 LOC107429574 LOC107410160 LOC107430043 LOC107415590 LOC107415692 LOC107413621 LOC107423833 LOC107410630 LOC107420995 LOC107416853 LOC107407310 LOC107412287 LOC107423124 LOC107432006 LOC107416592 LOC107403519 LOC107414674 LOC107430349 LOC107419327 LOC107432672 LOC107407005 LOC107422253
LOC107405863 LOC107413368 LOC107432563 LOC107435382 LOC107420374 LOC107415055 LOC107412518 LOC107426889 LOC107418080 LOC107421330 LOC107431743 LOC107418369 LOC107410839 LOC107406551 LOC107434995 LOC107434886 LOC107416203 LOC107415258 LOC107422448 LOC107428738 LOC107415116 LOC107426712 LOC107412285 LOC107405883 LOC107416368
LOC107429871 LOC107434563 LOC107419489 LOC107434575 LOC107403397 LOC107411074 LOC107431528 LOC107413648 LOC107415475 LOC107424608 LOC107416979 LOC107420951 LOC107420216 LOC107421946 LOC107421963 LOC107435240 LOC107416725 LOC107412117 LOC107433876 LOC107424347 LOC107404605 LOC107423302 LOC107430234 LOC107422723 LOC107416697
LOC107431571 LOC107408831 LOC107432603 LOC107412097 LOC107423153 LOC107428829 LOC107431481 LOC107406384 LOC107412646 LOC107413938 LOC107404755 LOC107424707 LOC107412256 LOC107420960 LOC107434580 LOC107432780 LOC107433854 LOC107431433 LOC107403271 LOC107405632 LOC107405089 LOC107429374 LOC107413400 LOC107413533 LOC107419656
LOC107418489 LOC107413030 LOC107416780 LOC107431757 LOC107432923 LOC107406901 LOC107432777 LOC107431682 LOC107433686 LOC107411467 LOC107428691 LOC107422361 LOC107417413 LOC107422864 LOC107434884 LOC107424639 LOC107431083 LOC107429630 LOC107426999 LOC107428086 LOC107414313 LOC107411278 LOC107417633 LOC107418975 LOC107417309
LOC107403287 LOC107416992 LOC107424095 LOC107423824 LOC107434236 LOC107421269 LOC107424627 LOC107418977 LOC107433951 LOC107406925 LOC107420129 LOC107415545 LOC107414219 LOC107406529 LOC107405550 LOC107427224 LOC107404777 LOC107410620 LOC107433897 LOC107432737 LOC107415479 LOC107429841 LOC107425323 LOC107420429 LOC107434122
LOC107424989 LOC107433864 LOC107433883 LOC107411910 LOC107425104 LOC107418243 LOC107406676 LOC107406668 LOC107412151 LOC107418415 LOC107418033 LOC107427280 LOC107427153 LOC107433717 LOC107424290 LOC107421670 LOC107414403 LOC107404913 LOC107407150 LOC107412585 LOC107429372 LOC107405914 LOC107403656 LOC107419236 LOC107435317
LOC107427490 LOC107407431 LOC107417621 LOC107432961 LOC107423623 LOC107417580 LOC107425794 LOC107415924 LOC107420567 LOC107427876 LOC107421165 LOC107424636 LOC107433237 LOC107403783 LOC107404049 LOC107434627 LOC107405734 LOC107428853 LOC107415669 LOC107425712 LOC107416779 LOC107410235 LOC107411149 LOC107425076 LOC107420126
LOC107421840 LOC107417286 LOC107421683 LOC107431492 LOC107417640 LOC107431108 LOC107423568 LOC107403452 LOC107406546 LOC107405906 LOC107403524 LOC107414416 LOC107415195 LOC107414371 LOC107428405 LOC107416194 LOC107419931 LOC107431233 LOC107416508 LOC107424161 LOC107414922 LOC107432734 LOC107433725 LOC107419658 LOC107434363
LOC107435297 LOC107418545 LOC107420769 LOC107421527 LOC107407614 LOC107406635 LOC107431655 LOC107424170 LOC107411925 LOC107413444 LOC107432912 LOC107413096 LOC107429176 LOC107416736 LOC107424348 LOC107403413 LOC107410363 LOC107428047 LOC107435324 LOC107421114 LOC107406209 LOC107417607 LOC107403578 LOC107426424 LOC107419432
LOC107406329 LOC107423806 LOC107406705 LOC107422976 TRNAE-UUC LOC107406206 LOC107411440 LOC107418183 LOC107419660 LOC107431827 LOC107421731 LOC107434749 LOC107405389 LOC107412326 LOC107428205 LOC107425767 LOC107428900 LOC107435549 LOC107429537 LOC107406016 LOC107419948 LOC107421729 LOC107416469 LOC107417851 LOC107433649
LOC107420164 LOC107431613 LOC107413371 LOC107420895 LOC107418747 LOC107427571 LOC107404675 LOC107426333 LOC107429275 LOC107407629 LOC107416371 LOC107424067 LOC107423566 LOC107426393 LOC107415074 LOC107412527 LOC107413024 LOC107415684 LOC107404909 LOC107433594 LOC107411296 LOC107410509 LOC107407009 LOC107428347 LOC107430904
LOC107433631 LOC107420449 LOC107434238 LOC107417270 LOC107413878 LOC107420202 LOC107412099 LOC107406845 LOC107411166 LOC107422542 LOC107404464 LOC107434204 LOC107415930 LOC107430271 LOC107431855 LOC107416092 LOC107411059 LOC107404268 LOC107416002 LOC107410423 LOC107426702 LOC107424943 LOC107404631 LOC107434547 LOC107418814
LOC107420820 LOC107420306 LOC107415521 LOC107431666 LOC107432530 LOC107435657 LOC107410668 LOC107430048 LOC107426581 LOC107432738 LOC107403727 LOC107433450 LOC107413740 LOC107406464 LOC107428427 LOC107411234 LOC107413529 LOC107417456 LOC107414551 LOC107412678 LOC107403617 LOC107404122 LOC107416949 LOC107413107 LOC107427758
LOC107427642 LOC107413197 LOC107424789 LOC107419537 LOC107431604 LOC107425818 LOC107406006 LOC107414299 LOC107412889 LOC107426793 LOC107411375 LOC107428227 LOC107421241 LOC107425103 LOC107427268 LOC107406910 LOC107412682 LOC107404255 LOC107408394 LOC107421211 LOC107427209 LOC107413730 LOC107426297 LOC107428628 LOC107421878
LOC107424404 LOC107413886 LOC107426850 LOC107417978 LOC107429697 LOC107418375 LOC107423259 LOC107425321 LOC107419991 LOC107414175 LOC107405476 LOC107414871 LOC107405148 LOC107406900 LOC107428982 LOC107424826 LOC107404663 LOC107411733 LOC107415368 LOC107435468 LOC107428293 LOC107414217 LOC107403728 LOC107432893 LOC107415612
LOC107429220 LOC107434403 LOC107417963 LOC107411000 LOC107432281 LOC107416107 LOC107424925 LOC107413113 LOC107416270 LOC107419174 LOC107412592 LOC107427407 LOC107431301 LOC107422425 LOC107418592 LOC107433529 LOC107422377 LOC107406501 LOC107422081 LOC107431869 LOC107423718 LOC107424244 LOC107413921 LOC107407312 LOC107411594
LOC107421143 LOC107435031 LOC107405237 LOC107420575 LOC107435113 LOC107426066 LOC107424264 LOC107420624 LOC107411819 LOC107404769 LOC107410838 LOC107404799 LOC107430627 LOC107434015 LOC107413218 LOC107424545 LOC107403657 LOC107430144 LOC107414791 LOC107405647 LOC107433260 LOC107423922 LOC107420121 LOC107425845 LOC107415489
LOC107434075 LOC107414843 LOC107411501 LOC107434220 LOC107425110 LOC107433388 LOC107412150 LOC107403703 LOC107431458 LOC107430080 LOC107433977 LOC107432157 LOC107433059 LOC107412007 LOC107406503 LOC107415598 LOC107417355 LOC107435579 LOC107412374 LOC107417121 LOC107404611 LOC107432572 LOC107420909 LOC107433777 LOC107406945
LOC107428589 LOC107405807 LOC107428724 LOC107432074 LOC107429851 LOC107419014 LOC107431260 LOC107408571 LOC107421413 LOC107407528 LOC107424105 LOC107423691 LOC107432543 LOC107430046 LOC107421751 LOC107417668 LOC107413217 LOC107405022 LOC107418844 LOC107412144 LOC107434315 LOC107419291 LOC107422318 LOC107422443 LOC107429513
LOC107407180 LOC107414091 LOC107428085 LOC107412864 LOC107425850 LOC107419159 LOC107403374 LOC107415032 LOC107432579 LOC107435321 LOC107426772 LOC107406830 LOC107434158 LOC107428286 LOC107432266 LOC107404259 LOC107416338 LOC107412735 LOC107435972 LOC107420040 LOC107431810 LOC107427499 LOC107434308 LOC107411470 LOC107431686
LOC107426517 LOC107404609 LOC107432536 LOC107418735 LOC107407364 LOC107428546 LOC107410922 LOC107410266 LOC107421557 LOC107406187 LOC107411558 LOC107411508 LOC107425088 LOC107422761 LOC107406534 LOC107405913 LOC107412857 LOC107406521 LOC107423783 LOC107420266 LOC107429634 LOC107421561 LOC107428584 LOC107426439 LOC107406461
LOC107420619 LOC107406079 LOC107424335 LOC107425971 LOC107427764 LOC107434141 LOC107431955 LOC107428451 LOC107407120 LOC107410867 LOC107412478 LOC107415314 LOC107421755 LOC107412708 LOC107413144 LOC107424898 LOC107417251 LOC107416706 LOC107425570 LOC107432053 LOC107420305 LOC107432482 LOC107431162 LOC107406154 LOC107407277
LOC107432550 LOC107432943 LOC107403755 LOC107420642 LOC107420525 LOC107418140 LOC107414026 LOC107414607 LOC107428377 LOC107435023 LOC107435535 LOC107429684 LOC107433422 LOC107426587 LOC107413586 LOC107410607 LOC107435071 LOC107435092 LOC107425250 LOC107424664 LOC107424605 LOC107411970 LOC107423483 LOC107415356 LOC107420238
LOC107403723 LOC107424548 LOC107425164 LOC107404534 LOC107428012 LOC107430109 LOC107431343 LOC107412651 LOC107414067 LOC107407551 LOC107404359 LOC107406921 LOC107419253 LOC107422467 LOC107411240 LOC107415939 LOC107414936 LOC107427644 LOC107435687 LOC107424951 LOC107404875 LOC107413585 LOC107410370 LOC107431415 LOC107414861
LOC107405574 LOC107424575 LOC107405656 LOC107413296 LOC107419841 LOC107422600 LOC107404139 LOC107433327 LOC107405442 LOC107433959 LOC107423632 LOC107406663 LOC107406436 LOC107417170 LOC107422982 LOC107425723 LOC107433967 LOC107420848 LOC107412349 LOC107407584 LOC107416536 LOC107415022 LOC107406151 LOC107426069 LOC107412320
LOC107430950 LOC107420363 LOC107431228 LOC107413090 LOC107423206 LOC107419047 LOC107406011 LOC107413707 LOC107414923 LOC107431775 LOC107422341 LOC107424272 LOC107425259 LOC107423178 LOC107403389 LOC107432024 LOC107412942 LOC107421935 LOC107430084 LOC107434440 LOC107404383 LOC107435928 LOC107423668 LOC107424512 LOC107414434
LOC107434529 LOC107414384 LOC107413964 LOC107411255 LOC107435983 LOC107411718 LOC107423043 TRNAN-AUU LOC107406788 LOC107432368 LOC107429766 LOC107405794 LOC107405951 LOC107408947 LOC107426758 LOC107422515 LOC107423331 LOC107422232 LOC107410759 LOC107434637 LOC107412231 LOC107425173 LOC107425007 LOC107412593 LOC107417680
LOC107406346 LOC107419282 LOC107422848 LOC107412272 LOC107435803 LOC107413448 LOC107405281 LOC107420773 LOC107426092 LOC107432970 LOC107406458 LOC107416550 LOC107435501 LOC107421692 LOC107423569 LOC107414009 LOC107429620 LOC107422058 LOC107422228 LOC107426948 LOC107405803 LOC107429563 LOC107418970 LOC107417717 LOC107405975
LOC107405685 LOC107429895 LOC107432946 LOC107411061 LOC107420320 LOC107426020 LOC107425776 LOC107415997 LOC107422733 LOC107431674 LOC107428668 LOC107403333 LOC107405616 LOC107424152 LOC107408147 LOC107426231 LOC107427533 LOC107412041 LOC107405686 LOC107416043 LOC107433705 LOC107431488 LOC107416266 LOC107431378 LOC107413641
LOC107420588 LOC107432394 LOC107430423 LOC107413768 LOC107417792 LOC107429669 LOC107403314 LOC107431942 LOC107424190 LOC107406516 LOC107407433 LOC107425058 LOC107432035 LOC107408811 LOC107411437 LOC107435997 LOC107433767 LOC107420742 LOC107427857 LOC107435717 LOC107425604 LOC107427292 LOC107421807 LOC107424211 LOC107416481
LOC107423767 LOC107404760 LOC107434144 LOC107430479 LOC107434747 LOC107411417 LOC107433344 LOC107411883 LOC107418459 LOC107412166 LOC107429295 LOC107404876 LOC107423136 LOC107420039 LOC107406673 LOC107435389 LOC107404837 LOC107421757 LOC107412081 LOC107413530 LOC107420767 LOC107423012 LOC107418898 LOC107430318 LOC107435824
LOC107434644 LOC107414914 LOC107425296 LOC107414132 LOC107434740 LOC107429560 LOC107420803 LOC107428759 LOC107404802 LOC107411898 LOC107426435 LOC107434182 LOC107433932 LOC107428470 LOC107430586 LOC107426670 LOC107423841 LOC107417565 LOC107431777 LOC107418252 LOC107432292 LOC107431017 LOC107406919 LOC107411064 LOC107417177
LOC107427981 LOC107413630 LOC107417939 LOC107405684 LOC107420057 LOC107406912 LOC107413868 LOC107432770 LOC107420037 LOC107421989 LOC107418423 LOC107411054 LOC107426165 LOC107425306 LOC107412175 LOC107413910 LOC107423038 LOC107411012 LOC107417007 LOC107427900 LOC107422507 LOC107404320 LOC107419936 LOC107417989 LOC107418686
LOC107410500 LOC107412559 LOC107423690 LOC107411873 LOC107423639 LOC107421234 LOC107415862 LOC107433837 LOC107425497 LOC107416863 LOC107424281 LOC107420418 LOC107431760 LOC107412249 LOC107420931 LOC107410619 LOC107426956 LOC107414003 LOC107418914 LOC107423083 LOC107421852 LOC107414464 LOC107434768 LOC107431323 LOC107434404
LOC107411138 LOC107428725 LOC107414665 LOC107413117 LOC107415899 LOC107426810 LOC107424794 LOC107434956 LOC107423087 LOC107404131 LOC107405405 LOC107433593 LOC107429921 LOC107432926 LOC107404853 LOC107427792 LOC107421754 LOC107422164 LOC107432937 LOC107421051 LOC107424146 LOC107414717 LOC107427131 LOC107411526 LOC107411656
LOC107413955 LOC107428221 LOC107418455 LOC107428384 LOC107407539 LOC107413164 LOC107424176 LOC107430841 LOC107412762 LOC107414974 LOC107420272 LOC107404649 LOC107419325 LOC107413053 LOC107426592 LOC107431462 LOC107405418 LOC107428180 LOC107435432 LOC107423557 LOC107434948 LOC107406684 LOC107413908 LOC107427206 LOC107405086
LOC107434133 LOC107432963 LOC107421275 LOC107419895 LOC107404083 LOC107420673 LOC107433486 LOC107405655 LOC107429555 LOC107426075 LOC107414051 LOC107429149 LOC107425133 LOC107427226 LOC107435394 LOC107435863 LOC107426459 LOC107428048 LOC107430270 LOC107420304 LOC107424308 TRNAS-GCU LOC107414221 LOC107420925 LOC107426437
LOC107412700 LOC107423762 LOC107424657 LOC107416480 LOC107417801 LOC107426146 LOC107412679 LOC107432593 LOC107434791 LOC107432439 LOC107405323 LOC107435778 LOC107427350 LOC107420565 LOC107424205 LOC107435115 LOC107431618 LOC107406314 LOC107411915 LOC107433729 LOC107426210 LOC107412906 LOC107424256 LOC107403528 LOC107431472
LOC107428220 LOC107417581 LOC107430369 LOC107411035 LOC107405650 LOC107421212 LOC107418873 LOC107412311 LOC107434444 LOC107425002 LOC107413860 LOC107417971 LOC107430951 LOC107435564 LOC107417664 LOC107405674 LOC107423826 LOC107431185 LOC107427610 LOC107410344 LOC107415940 LOC107426023 LOC107430964 LOC107419211 LOC107414760
LOC107411078 LOC107405197 TRNAS-CGA LOC107406323 LOC107406550 LOC107434132 LOC107417153 LOC107418502 LOC107420864 LOC107419903 LOC107427353 LOC107426955 LOC107426660 LOC107426847 LOC107413905 LOC107432080 LOC107429500 LOC107404624 LOC107418405 LOC107424753 LOC107418541 LOC107425024 LOC107419847 LOC107434605 LOC107404832
LOC107403956 LOC107415459 LOC107414329 LOC107433766 LOC107429283 LOC107420823 LOC107428943 LOC107413345 LOC107417271 LOC107429042 LOC107426115 LOC107405020 LOC107433304 LOC107421724 LOC107421314 LOC107426521 LOC107425016 LOC107420965 LOC107429521 LOC107404556 LOC107434587 LOC107432190 LOC107435514 LOC107429328 LOC107419505
LOC107417057 LOC107433139 LOC107429171 LOC107406232 LOC107430387 LOC107424690 LOC107422311 LOC107426928 LOC107412313 LOC107417346 LOC107416098 LOC107405032 LOC107416723 LOC107405169 LOC107429788 LOC107431929 LOC107430250 LOC107432232 LOC107429116 LOC107433490 LOC107428844 LOC107405340 LOC107415020 LOC107432404 LOC107403473
LOC107429133 LOC107435044 LOC107412705 LOC107413755 LOC107412751 LOC107419273 LOC107421631 LOC107406068 LOC107413629 LOC107429860 LOC107406616 LOC107406799 LOC107404152 LOC107429832 LOC107415192 LOC107407585 LOC107417643 LOC107415768 LOC107422726 LOC107414138 LOC107432173 LOC107417619 LOC107418634 LOC107430644 LOC107418263
LOC107424444 LOC107424609 LOC107415604 LOC107405676 LOC107403526 LOC107410281 LOC107407608 LOC107422417 LOC107406854 LOC107410831 LOC107403729 LOC107412521 LOC107435462 LOC107424366 LOC107432067 LOC107414550 LOC107403589 LOC107412600 LOC107435521 LOC107418003 LOC107430888 LOC107404391 LOC107413757 LOC107430729 LOC107414392
LOC107419242 LOC107421042 LOC107429470 LOC107417277 LOC107416831 LOC107429508 LOC107430148 LOC107407096 LOC107426725 LOC107416948 LOC107419647 LOC107416205 LOC107416804 LOC107413298 LOC107405749 LOC107426573 LOC107426572 LOC107412695 LOC107431082 LOC107423232 LOC107419334 LOC107407095 LOC107429856 LOC107419788 LOC107426427
LOC107424381 LOC107403584 LOC107434181 LOC107411815 LOC107405038 LOC107421711 LOC107411148 LOC107419157 LOC107422925 LOC107425014 LOC107412271 LOC107428319 LOC107427071 LOC107413267 LOC107425398 LOC107431119 LOC107412222 LOC107435482 LOC107418254 LOC107404563 LOC107423571 LOC107405489 LOC107421291 LOC107414263 LOC107424416
TRNAR-ACG LOC107423869 LOC107406898 LOC107405606 LOC107427620 LOC107428144 LOC107423181 LOC107423222 LOC107423398 LOC107419085 LOC107404557 LOC107425883 LOC107420073 LOC107430773 LOC107413216 LOC107422894 LOC107422887 LOC107432535 LOC107427924 LOC107430357 LOC107410388 LOC107405330 LOC107420602 LOC107404172 LOC107421835
LOC107412440 LOC107415454 LOC107429021 LOC107429292 LOC107424010 LOC107419736 LOC107427287 LOC107423397 LOC107429864 LOC107434434 LOC107435239 LOC107403392 LOC107418197 LOC107429078 LOC107426421 LOC107433248 LOC107413075 LOC107410672 LOC107411410 LOC107416945 LOC107432878 LOC107435039 LOC107420993 LOC107417489 LOC107416811
LOC107413249 LOC107424891 LOC107410469 LOC107432186 LOC107413664 LOC107417245 LOC107434162 LOC107406052 LOC107410974 LOC107426107 LOC107416826 LOC107419979 LOC107417753 LOC107404606 LOC107429393 LOC107410598 LOC107429960 LOC107416861 LOC107432573 LOC107405424 LOC107432026 LOC107423765 LOC107419982 LOC107427405 LOC107405751
LOC107419907 LOC107418312 LOC107412892 LOC107408057 LOC107432938 LOC107415344 LOC107416767 LOC107427525

Regulon: LOC107412485 targets
Product: AP2-like ethylene-responsive transcription factor BBM
